Coenzyme metabolism > iron-sulfur cluster assembly machinery > mitochondrial ISC system
Lolium perenne, MapMan bin assignment (PLAZA 5.0)

Identifier: 7.11.2
Parent bin: Coenzyme metabolism > iron-sulfur cluster assembly machinery
Child terms with annotated genes: Coenzyme metabolism > iron-sulfur cluster assembly machinery > mitochondrial ISC system > assembly phase (8); Coenzyme metabolism > iron-sulfur cluster assembly machinery > mitochondrial ISC system > transfer phase (8); Coenzyme metabolism > iron-sulfur cluster assembly machinery > mitochondrial ISC system > export machinery (4)

Coenzyme metabolism > iron-sulfur cluster assembly machinery > mitochondrial ISC system > assembly phase (8):
V3.Lp_chr1_0G18718 V3.Lp_chr1_0G18726 V3.Lp_chr1_0G5538 V3.Lp_chr3_0G14246 V3.Lp_chr3_0G18838 V3.Lp_chr4_0G2200 V3.Lp_chr5_0G11518 V3.Lp_chr5_0G13468

Coenzyme metabolism > iron-sulfur cluster assembly machinery > mitochondrial ISC system > transfer phase (8):
V3.Lp_chr1_0G4164 V3.Lp_chr3_0G16790 V3.Lp_chr3_0G2742 V3.Lp_chr4_0G28776 V3.Lp_chr4_0G9406 V3.Lp_chr5_0G15576 V3.Lp_chr5_0G5708 V3.Lp_chr7_0.1G654

Coenzyme metabolism > iron-sulfur cluster assembly machinery > mitochondrial ISC system > export machinery (4):
V3.Lp_chr4_0G21132 V3.Lp_chr4_0G24246 V3.Lp_chr4_0G24248 V3.Lp_chr7_0.1G2508
